Organism: Sequoiadendron giganteum
Source: MapMan bin assignment (PLAZA 5.0)

Adenylate kinase (5):
SEGI_12729, SEGI_15762, SEGI_19852, SEGI_07636, SEGI_37853

Guanylate kinase (3):
SEGI_16229, SEGI_06255, SEGI_38554

MapMan bin: Nucleotide metabolism > purines > phosphotransfers
Identifier: 6.1.4
Parent bin: Nucleotide metabolism > purines
Child terms with annotated genes: Nucleotide metabolism > purines > phosphotransfers > adenylate kinase (5); Nucleotide metabolism > purines > phosphotransfers > guanylate kinase (3)
